A KEGG organism pathway
Organism: Occallatibacter riparius (Prokaryotes > Bacteria > Acidobacteriota > Occallatibacter)
Derived from the reference map by orthology, which does not show that the pathway is active here.
Only part of this genome's gene assignments is listed here.

Reactions:
* D-Xylulose <=> D-Xylulose 5-phosphate. ATP + D-Xylulose <=> ADP + D-Xylulose 5-phosphate (R01639, EC 2.7.1.17). Catalysed by xylulokinase: MOP44_17120.
* D-Glucuronate <=> D-Fructuronate (R01482, EC 5.3.1.12). Catalysed by glucuronate isomerase: uxaC (MOP44_20135).
* D-Galacturonate <=> D-Tagaturonate (R01983, EC 5.3.1.12). Catalysed by glucuronate isomerase: uxaC.
* 3-Dehydro-L-gulonate <=> (4R,5S)-4,5,6-Trihydroxy-2,3-dioxohexanoate. 3-Dehydro-L-gulonate + NAD+ <=> (4R,5S)-4,5,6-Trihydroxy-2,3-dioxohexanoate + NADH + H+ (R02637, EC 1.1.1.130). Catalysed by 3-dehydro-L-gulonate 2-dehydrogenase: yiaK (MOP44_12565).
* 3-Dehydro-L-gulonate <=> (4R,5S)-4,5,6-Trihydroxy-2,3-dioxohexanoate. 3-Dehydro-L-gulonate + NADP+ <=> (4R,5S)-4,5,6-Trihydroxy-2,3-dioxohexanoate + NADPH + H+ (R02639, EC 1.1.1.130). Catalysed by 3-dehydro-L-gulonate 2-dehydrogenase: yiaK.
* 2,5-Dioxopentanoate => 2-Oxoglutarate. 2,5-Dioxopentanoate + NAD+ + H2O <=> 2-Oxoglutarate + NADH + H+ (R11768, EC 1.2.1.-). Catalysed by alpha-ketoglutaric semialdehyde dehydrogenase: MOP44_10295.
* Xylitol => D-Xylose. Xylitol + Oxygen <=> D-Xylose + Hydrogen peroxide (R07152, EC 1.1.3.41). Catalysed by alditol oxidase: MOP44_09445.
* 5-Dehydro-4-deoxy-D-glucuronate <=> (4S)-4,6-Dihydroxy-2,5-dioxohexanoate (R04383, EC 5.3.1.17). Catalysed by 4-deoxy-L-threo-5-hexosulose-uronate ketol-isomerase: kduI (MOP44_24345).
* D-Ribulose 5-phosphate <=> D-Xylulose 5-phosphate (R01529, EC 5.1.3.1). Catalysed by ribulose-phosphate 3-epimerase: rpe (MOP44_12420).
* L-Arabinose <=> L-Ribulose (R01761, EC 5.3.1.4). Catalysed by L-arabinose isomerase: MOP44_01300.
* L-Ribulose 5-phosphate <=> D-Xylulose 5-phosphate (R05850, EC 5.1.3.4). Catalysed by L-ribulose-5-phosphate 4-epimerase: araD (MOP44_15890).

The pathway described above: Pentose and glucuronate interconversions - Occallatibacter riparius
KEGG pathway orp00040
Class: Metabolism > Carbohydrate metabolism
